# Protein biosynthesis > translation initiation > Pre-Initiation Complex (PIC) module > eIF2 Met-tRNA binding factor activity > eIF2 Met-tRNA binding factor complex

Organism: Setaria italica
Source: MapMan bin assignment (PLAZA 5.0)

Protein biosynthesis > translation initiation > Pre-Initiation Complex (PIC) module > eIF2 Met-tRNA binding factor activity > eIF2 Met-tRNA binding factor complex > component eIF2-alpha (2):
Seita.9G438200, Seita.2G442400

Protein biosynthesis > translation initiation > Pre-Initiation Complex (PIC) module > eIF2 Met-tRNA binding factor activity > eIF2 Met-tRNA binding factor complex > component eIF2-beta (2):
Seita.2G434400, Seita.9G414300

Protein biosynthesis > translation initiation > Pre-Initiation Complex (PIC) module > eIF2 Met-tRNA binding factor activity > eIF2 Met-tRNA binding factor complex > component eIF2-gamma (3):
Seita.2G355400, Seita.6G007200, Seita.8G060200

Identifier: 17.4.1.2.1
Parent bin: Protein biosynthesis > translation initiation > Pre-Initiation Complex (PIC) module > eIF2 Met-tRNA binding factor activity
Child terms with annotated genes: Protein biosynthesis > translation initiation > Pre-Initiation Complex (PIC) module > eIF2 Met-tRNA binding factor activity > eIF2 Met-tRNA binding factor complex > component eIF2-alpha (2); Protein biosynthesis > translation initiation > Pre-Initiation Complex (PIC) module > eIF2 Met-tRNA binding factor activity > eIF2 Met-tRNA binding factor complex > component eIF2-beta (2); Protein biosynthesis > translation initiation > Pre-Initiation Complex (PIC) module > eIF2 Met-tRNA binding factor activity > eIF2 Met-tRNA binding factor complex > component eIF2-gamma (3)
